Organism: Lactobacillus amylolyticus DSM 11664. Proteins placed by automatic annotation (unreviewed entries).

Sub-pathway: XMP from xanthine
Step 1 of 1: xanthine phosphoribosyltransferase (EC 2.4.2.22). Genes: xpt (HMPREF0493_0813, D4YTF2)
  XMP + diphosphate = xanthine + 5-phospho-alpha-D-ribose 1-diphosphate [RHEA:10800]

Pathway: XMP biosynthesis via salvage pathway (purine metabolism) in Lactobacillus amylolyticus DSM 11664.
